Lipid metabolism > sphingolipid biosynthesis > delta-8 sphingolipid desaturase (SLD)
Oropetium thomaeum, MapMan bin assignment (PLAZA 5.0)

Identifier: 5.4.10
Parent bin: Lipid metabolism > sphingolipid biosynthesis

Genes assigned to this bin (1):
- Ot_Chr2_gn33132
